Pathway: Carbon fixation pathways in prokaryotes - Flavobacterium endoglycinae
KEGG pathway fen00720
Organism: Flavobacterium endoglycinae (Prokaryotes > Bacteria > Bacteroidota > Flavobacterium)
Genes are placed on KEGG's reference pathway by orthology. The organism may not use every step.
Class: Metabolism > Energy metabolism

Phosphate acetyltransferase-acetate kinase pathway, acetyl-CoA => acetate (module M00579, complete in this genome):
Step 1: Acetyl-CoA <=> Acetyl phosphate. Acetyl-CoA + Orthophosphate <=> CoA + Acetyl phosphate (R00230, EC 2.3.1.8). Catalysed by phosphate acetyltransferase: pta (J0383_01840).
Step 2: Acetyl phosphate <=> Acetate. ATP + Acetate <=> ADP + Acetyl phosphate (R00315, EC 2.7.2.1). Catalysed by acetate kinase: J0383_01835.

Reductive citrate cycle (Arnon-Buchanan cycle) (module M00173, partly present):
Step 1: Acetyl-CoA => Pyruvate. Reaction R01196 or R10866. No gene is listed for this step.
Step 2: Pyruvate => Phosphoenolpyruvate. Reaction R00199 or R00206. No gene is listed for this step.
Step 3: Phosphoenolpyruvate => Oxaloacetate. Orthophosphate + Oxaloacetate <=> H2O + Phosphoenolpyruvate + CO2 (R00345, EC 4.1.1.31). Catalysed by phosphoenolpyruvate carboxylase: J0383_22740.
Step 4: Oxaloacetate => (S)-Malate. (S)-Malate + NAD+ <=> Oxaloacetate + NADH + H+ (R00342, EC 1.1.1.37). Catalysed by malate dehydrogenase: mdh (J0383_03980).
Step 5: (S)-Malate <=> Fumarate. (S)-Malate <=> Fumarate + H2O (R01082, EC 4.2.1.2). Catalysed by fumarate hydratase, class I: J0383_11735; fumarate hydratase, class II: fumC (J0383_17225).
Step 6: Fumarate <=> Succinate. Quinone + Succinate <=> Hydroquinone + Fumarate (R02164, EC 1.3.5.1). Catalysed by succinate dehydrogenase flavoprotein subunit: J0383_12765; succinate dehydrogenase iron-sulfur subunit: J0383_12775; succinate dehydrogenase cytochrome b subunit: J0383_12760.
Step 7: Succinate => Succinyl-CoA. ATP + Succinate + CoA <=> ADP + Orthophosphate + Succinyl-CoA (R00405, EC 6.2.1.5). Catalysed by succinyl-CoA synthetase alpha subunit: sucD (J0383_23230); succinyl-CoA synthetase beta subunit: sucC (J0383_04415).
Step 8: Succinyl-CoA => 2-Oxoglutarate. Reaction R01197. No gene is listed for this step.
Step 9: 2-Oxoglutarate => Isocitrate. Isocitrate + NADP+ <=> 2-Oxoglutarate + CO2 + NADPH + H+ (R00267, EC 1.1.1.42). Catalysed by isocitrate dehydrogenase: J0383_04325.
Step 10: Isocitrate => cis-Aconitate. Isocitrate <=> cis-Aconitate + H2O (R01900, EC 4.2.1.3). Catalysed by aconitate hydratase 2 / 2-methylisocitrate dehydratase: J0383_05780; aconitate hydratase A / 2-methylisocitrate dehydratase: J0383_05775.
Step 11: cis-Aconitate => Citrate. Citrate <=> cis-Aconitate + H2O (R01325, EC 4.2.1.3). Catalysed by aconitate hydratase 2 / 2-methylisocitrate dehydratase: J0383_05780; aconitate hydratase A / 2-methylisocitrate dehydratase: J0383_05775.
Step 12: Citrate => (3S)-Citryl-CoA. Reaction R01322. No gene is listed for this step.
Step 13: (3S)-Citryl-CoA => Oxaloacetate + Acetyl-CoA. Reaction R00354. No gene is listed for this step.

Further reactions:
Acetyl-CoA => Malonyl-CoA. ATP + Acetyl-CoA + HCO3- <=> ADP + Orthophosphate + Malonyl-CoA (R00742, EC 6.4.1.2). Catalysed by acetyl-CoA carboxylase, biotin carboxylase subunit: accC (J0383_12905); acetyl-CoA carboxylase carboxyl transferase subunit alpha: J0383_15760; acetyl-CoA carboxylase carboxyl transferase subunit beta: accD (J0383_08590); acetyl-CoA carboxylase biotin carboxyl carrier protein: accB (J0383_12900).
(S)-Methylmalonyl-CoA => (R)-Methylmalonyl-CoA. (R)-Methylmalonyl-CoA <=> (S)-Methylmalonyl-CoA (R02765, EC 5.1.99.1). Catalysed by methylmalonyl-CoA/ethylmalonyl-CoA epimerase: mce (J0383_12850).
(R)-Methylmalonyl-CoA <=> Succinyl-CoA (R00833, EC 5.4.99.2). Catalysed by methylmalonyl-CoA mutase: scpA (J0383_15910), J0383_15915.
Acetoacetyl-CoA => Acetyl-CoA. 2 Acetyl-CoA <=> CoA + Acetoacetyl-CoA (R00238, EC 2.3.1.9). Catalysed by acetyl-CoA C-acetyltransferase: J0383_00855, J0383_18295.
10-Formyltetrahydrofolate => 5,10-Methenyltetrahydrofolate. 5,10-Methenyltetrahydrofolate + H2O <=> 10-Formyltetrahydrofolate + H+ (R01655, EC 3.5.4.9). Catalysed by methylenetetrahydrofolate dehydrogenase (NADP+) / methenyltetrahydrofolate cyclohydrolase: J0383_14795.
5,10-Methenyltetrahydrofolate => 5,10-Methylenetetrahydrofolate. 5,10-Methylenetetrahydrofolate + NADP+ <=> 5,10-Methenyltetrahydrofolate + NADPH (R01220, EC 1.5.1.5). Catalysed by methylenetetrahydrofolate dehydrogenase (NADP+) / methenyltetrahydrofolate cyclohydrolase: J0383_14795.
5,10-Methylenetetrahydrofolate => 5-Methyltetrahydrofolate. 5-Methyltetrahydrofolate + NAD+ <=> 5,10-Methylenetetrahydrofolate + NADH + H+ (R07168, EC 1.5.1.54). Catalysed by methylenetetrahydrofolate reductase (NADH): metF (J0383_08335).
Acetate => Acetyl-CoA. ATP + Acetate + CoA <=> AMP + Diphosphate + Acetyl-CoA (R00235, EC 6.2.1.1). Catalysed by acetyl-CoA synthetase: acs (J0383_23035).

Modules complete in this genome:
Phosphate acetyltransferase-acetate kinase pathway, acetyl-CoA => acetate (M00579)
